Organism: Erythrobacter neustonensis. Proteins placed by automatic annotation (unreviewed entries).

Sub-pathway: AMP from IMP
Step 1 of 2: adenylosuccinate synthase (EC 6.3.4.4). Genes: purA (A9D12_09140, A0A192D5L5)
  IMP + L-aspartate + GTP = N(6)-(1,2-dicarboxyethyl)-AMP + GDP + phosphate + 2 H(+) [RHEA:15753]
Step 2 of 2: adenylosuccinate lyase (EC 4.3.2.2). Genes: A9D12_13405 (A0A192D6P4)
  (2S)-2-[5-amino-1-(5-phospho-beta-D-ribosyl)imidazole-4-carboxamido]succinate = 5-amino-1-(5-phospho-beta-D-ribosyl)imidazole-4-carboxamide + fumarate [RHEA:23920]
  N(6)-(1,2-dicarboxyethyl)-AMP = fumarate + AMP [RHEA:16853]

Pathway: AMP biosynthesis via de novo pathway (purine metabolism) in Erythrobacter neustonensis.
